Pathway: Chloroalkane and chloroalkene degradation - Marinibacterium sp. SX1
KEGG pathway masx00625
Organism: Marinibacterium sp. SX1 (Prokaryotes > Bacteria > Alphaproteobacteria > Marinibacterium)
Genes are placed on KEGG's reference pathway by orthology. The organism may not use every step.
Only part of this genome's gene assignments is listed here.
Class: Metabolism > Xenobiotics biodegradation and metabolism

Reactions:
trans-3-Chloro-2-propene-1-ol => trans-3-Chloroallyl aldehyde. trans-3-Chloro-2-propene-1-ol + NAD+ <=> trans-3-Chloroallyl aldehyde + NADH + H+ (R05233, EC 1.1.1.1). Catalysed by S-(hydroxymethyl)glutathione dehydrogenase / alcohol dehydrogenase: ACK3BB_16015.
cis-3-Chloro-2-propene-1-ol => cis-3-Chloroallyl aldehyde. cis-3-Chloro-2-propene-1-ol + NAD+ <=> cis-3-Chloroallyl aldehyde + NADH + H+ (R05234, EC 1.1.1.1). Catalysed by S-(hydroxymethyl)glutathione dehydrogenase / alcohol dehydrogenase: ACK3BB_16015.
